Lipoprotein biosynthesis (diacylglyceryl transfer) in Deferribacter autotrophicus

Class: Protein modification. Proteins placed by automatic annotation (unreviewed entries).

Member: phosphatidylglycerol--prolipoprotein diacylglyceryl transferase (EC 2.5.1.145). Genes: lgt (FHQ18_04075, A0A5A8F4M4)
  L-cysteinyl-[prolipoprotein] + a 1,2-diacyl-sn-glycero-3-phospho-(1'-sn-glycerol) = an S-1,2-diacyl-sn-glyceryl-L-cysteinyl-[prolipoprotein] + sn-glycerol 1-phosphate + H(+) [RHEA:56712]
